Organism: Saccharothrix violaceirubra. Proteins placed by automatic annotation (unreviewed entries).

Member: pyrroloquinoline-quinone synthase (EC 1.3.3.11). Genes: pqqC (F4559_005874, A0A7W7T8L1)
  6-(2-amino-2-carboxyethyl)-7,8-dioxo-1,2,3,4,7,8-hexahydroquinoline-2,4-dicarboxylate + 3 O2 = pyrroloquinoline quinone + 2 H2O2 + 2 H2O + H(+) [RHEA:10692]
Member: PqqA peptide cyclase (EC 1.21.98.4). Genes: pqqE (F4559_005876, A0A7W7T9J4)
  [PQQ precursor protein] + S-adenosyl-L-methionine = E-Y cross-linked-[PQQ precursor protein] + 5'-deoxyadenosine + L-methionine + H(+) [RHEA:56836]
Other members. Genes: pqqB (F4559_005877, A0A7W7T8G5), F4559_005873 (A0A7W7T8I1), F4559_005875 (A0A7W7T8X7)

Pathway: pyrroloquinoline quinone biosynthesis (cofactor biosynthesis) in Saccharothrix violaceirubra.
